Biosynthesis of various plant secondary metabolites - Thalassovita gelatinovora
KEGG pathway tgl00999
Organism: Thalassovita gelatinovora (Prokaryotes > Bacteria > Alphaproteobacteria > Thalassovita)
Projected from a reference pathway through KEGG orthologs, so not all of it need apply to this organism.
Class: Metabolism > Biosynthesis of other secondary metabolites

## Reactions
L-Methionine => S-Adenosyl-L-methionine. Orthophosphate + Diphosphate + S-Adenosyl-L-methionine <=> ATP + L-Methionine + H2O (R00177, EC 2.5.1.6). Catalysed by S-adenosylmethionine synthetase: HFZ77_15080.
3-Dehydroshikimate => 3,5-Dehydroshikimate. 3-Dehydroshikimate + NADP+ <=> 3,5-Dehydroshikimate + NADPH + H+ (R12885, EC 1.1.1.25). Catalysed by shikimate dehydrogenase: HFZ77_11515.
